One subsystem of EMBL GEMs Maribacter thermophilus HT7 2, a genome-scale metabolic model of Maribacter thermophilus HT7 2: 14 reactions and 10 genes.
The model file names no subsystems; reactions are grouped by the subsystem or pathway that their identifiers have in BiGG, VMH, KEGG or MetaCyc, so a group may be only a fragment of its pathway.

- 2-Amino-4-hydroxy-6-(erythro-1,2,3-trihydroxypropyl)dihydropteridine triphosphate + 3 H2O → Dihydroneopterin + 2 H+ + 3 Phosphate in the cytosol. Alkaline phosphatase  Dihydroneopterin (EC 3.1.3.1), encoded by WP_047247902.1.
- Glycolaldehyde + H2O + NAD+ → Glycolate + 2 H+ + NADH in the cytosol. Glycolaldehyde dehydrogenase (EC 1.2.1.21), encoded by WP_047244902.1 or WP_047246246.1.
- ATP + 2 Amino 4 hydroxy 6 hydroxymethyl 7 8 dihydropteridine → AMP + H+ + 2 Amino 4 hydroxy 6 hydroxymethyl 7 8 dihydropteridine diphosphate in the cytosol. 2-amino-4-hydroxy-6-hydroxymethyldihydropteridine diphosphokinase, encoded by WP_047246329.1.
- 4-Aminobenzoate + 2 Amino 4 hydroxy 6 hydroxymethyl 7 8 dihydropteridine diphosphate → Dihydropteroate + Diphosphate in the cytosol. Dihydropteroate synthase (EC 2.5.1.15), no gene assigned.
- 5,10-Methylenetetrahydrofolate + NADP+ ⇌ 5,10-Methenyltetrahydrofolate + NADPH in the cytosol. Methylenetetrahydrofolate dehydrogenase (NADP) (EC 1.5.1.5), encoded by WP_047246239.1.
- H2O + 5,10-Methenyltetrahydrofolate ⇌ 10-Formyltetrahydrofolate + H+ in the cytosol. Methenyltetrahydrofolate cyclohydrolase (EC 3.5.4.9), encoded by WP_047246239.1.
- 10-Formyltetrahydrofolate + H2O → Formate + H+ + 5,6,7,8-Tetrahydrofolate in the cytosol. Formyltetrahydrofolate deformylase (EC 3.5.1.10), encoded by WP_047246059.1.
- ATP + Formate + 5,6,7,8-Tetrahydrofolate → 10-Formyltetrahydrofolate + ADP + Phosphate in the cytosol. Formate-tetrahydrofolate ligase (EC 6.3.4.3), encoded by WP_047246239.1.
- H2O + 5,10-Methenyltetrahydrofolate → 5-Formyltetrahydrofolate + H+ in the cytosol. Tetrahydrofolate aminomethyltransferase (EC 2.1.2.10), encoded by WP_047245178.1.
- 5-Formyltetrahydrofolate + ATP → ADP + 5,10-Methenyltetrahydrofolate + Phosphate in the cytosol. 5 formethyltetrahydrofolate cyclo ligase (EC 6.3.3.2), encoded by WP_047247095.1.
- 2 H+ + 5,10-Methylenetetrahydrofolate + NADH → 5-Methyltetrahydrofolate + NAD+ in the cytosol. 5,10-methylenetetrahydrofolate reductase (NADH) (EC 1.5.1.20), encoded by WP_047247610.1.
- H+ + 5,10-Methylenetetrahydrofolate + NADH → 5-Methyltetrahydrofolate + NAD+ in the cytosol. 5,10-methylenetetrahydrofolate reductase (NADH) (EC 1.5.1.20), encoded by WP_047247610.1.
- 7,8-Dihydrofolate + NADP+ ⇌ NADPH + Folate in the cytosol. Dihydrofolate reductase, encoded by WP_047247578.1.
- NADPH + Folate → 7,8-Dihydrofolate + NADP+ in the cytosol. Folate reductase (EC 1.5.1.3), encoded by WP_047247578.1.

Genes: WP_047247902.1, WP_047247578.1, WP_047247095.1, WP_047246059.1, WP_047246239.1, WP_047244902.1, WP_047246246.1, WP_047246329.1, WP_047247610.1, WP_047245178.1

Subsystem: Folate Metabolism